Organism: Caenibius tardaugens NBRC 16725. Proteins placed by automatic annotation (unreviewed entries).

Sub-pathway: pyridoxal 5'-phosphate from pyridoxine 5'-phosphate
Step 1 of 1: pyridoxal 5'-phosphate synthase (EC 1.4.3.5). Genes: pdxH (NT2_04_03960, U3A2K1)
  pyridoxine 5'-phosphate + O2 = pyridoxal 5'-phosphate + H2O2 [RHEA:15149]
  pyridoxamine 5'-phosphate + O2 + H2O = pyridoxal 5'-phosphate + H2O2 + NH4(+) [RHEA:15817]

Pathway: pyridoxal 5'-phosphate salvage (cofactor metabolism) in Caenibius tardaugens NBRC 16725.
